MapMan bin: Protein biosynthesis > cytosolic ribosome > large subunit (LSU) > LSU proteome component > RPL37 component
Species: Chondrus crispus
Database: MapMan bin assignment (Mercator4 X4, Ensembl Plants 39)
Identifier: 17.1.1.1.39
Parent bin: Protein biosynthesis > cytosolic ribosome > large subunit (LSU) > LSU proteome component

Genes assigned to this bin (1):
- CHC_T00010248001 (60S ribosomal protein L37)
